# RNA processing > RNA modification > mRNA methylation > N6-methyladenosine demethylation > demethylase (ALKBH9)

Organism: Dioscorea dumetorum
Source: MapMan bin assignment (PLAZA 5.0)

Genes assigned to this bin (2):
- DDU469G0066
- DDU879G0321

Identifier: 16.5.8.3.1
Parent bin: RNA processing > RNA modification > mRNA methylation > N6-methyladenosine demethylation
